RNA processing > pre-mRNA splicing > spliceosome assembly and disassembly > Intron-Lariat Spliceosome (ILS) complex > component ILP1
Dioscorea dumetorum, MapMan bin assignment (PLAZA 5.0)

Identifier: 16.2.7.3.1
Parent bin: RNA processing > pre-mRNA splicing > spliceosome assembly and disassembly > Intron-Lariat Spliceosome (ILS) complex

Genes assigned to this bin (1):
- DDU693G0491
